AMP biosynthesis via de novo pathway in Bradyrhizobium cytisi

Class: Purine metabolism. Proteins placed by automatic annotation (unreviewed entries).

Sub-pathway: AMP from IMP
Step 1 of 2: adenylosuccinate synthase (EC 6.3.4.4). Genes: purA (FXB38_41140, A0A5S4VTV0)
  IMP + L-aspartate + GTP = N(6)-(1,2-dicarboxyethyl)-AMP + GDP + phosphate + 2 H(+) [RHEA:15753]
Step 2 of 2: adenylosuccinate lyase (EC 4.3.2.2). Genes: FXB38_14190 (A0A5S4WWM7)
  (2S)-2-[5-amino-1-(5-phospho-beta-D-ribosyl)imidazole-4-carboxamido]succinate = 5-amino-1-(5-phospho-beta-D-ribosyl)imidazole-4-carboxamide + fumarate [RHEA:23920]
  N(6)-(1,2-dicarboxyethyl)-AMP = fumarate + AMP [RHEA:16853]
